Pathway: Aminoacyl-tRNA biosynthesis - Neoasaia chiangmaiensis
KEGG pathway nch00970
Organism: Neoasaia chiangmaiensis (Prokaryotes > Bacteria > Alphaproteobacteria > Neoasaia)
Projected from a reference pathway through KEGG orthologs, so not all of it need apply to this organism.
Class: Genetic Information Processing > Translation

Reactions:
* L-Tyrosine => L-Tyrosyl-tRNA(Tyr). ATP + L-Tyrosine + tRNA(Tyr) <=> AMP + Diphosphate + L-Tyrosyl-tRNA(Tyr) (R02918, EC 6.1.1.1). Catalysed by tyrosyl-tRNA synthetase: A0U93_14865.
* L-Alanine => L-Alanyl-tRNA. ATP + L-Alanine + tRNA(Ala) <=> AMP + Diphosphate + L-Alanyl-tRNA (R03038, EC 6.1.1.7). Catalysed by alanyl-tRNA synthetase: A0U93_10690.
* L-Arginine => L-Arginyl-tRNA(Arg). ATP + L-Arginine + tRNA(Arg) <=> AMP + Diphosphate + L-Arginyl-tRNA(Arg) (R03646, EC 6.1.1.19). Catalysed by arginyl-tRNA synthetase: A0U93_01635.
* L-Asparaginyl-tRNA(Asn) => L-Aspartyl-tRNA(Asn). L-Asparaginyl-tRNA(Asn) + L-Glutamate + Orthophosphate + ADP <=> L-Aspartyl-tRNA(Asn) + L-Glutamine + ATP + H2O (R04212, EC 6.3.5.6). Catalysed by aspartyl-tRNA(Asn)/glutamyl-tRNA(Gln) amidotransferase subunit A: A0U93_02335, gatA (A0U93_04475); aspartyl-tRNA(Asn)/glutamyl-tRNA(Gln) amidotransferase subunit B: gatB (A0U93_04480); aspartyl-tRNA(Asn)/glutamyl-tRNA(Gln) amidotransferase subunit C: A0U93_04470.
* L-Cysteine => L-Cysteinyl-tRNA(Cys). ATP + L-Cysteine + tRNA(Cys) <=> AMP + Diphosphate + L-Cysteinyl-tRNA(Cys) (R03650, EC 6.1.1.16). Catalysed by cysteinyl-tRNA synthetase: A0U93_01380.
* Glutaminyl-tRNA => L-Glutamyl-tRNA(Gln). Glutaminyl-tRNA + L-Glutamate + Orthophosphate + ADP <=> L-Glutamyl-tRNA(Gln) + L-Glutamine + ATP + H2O (R03905, EC 6.3.5.7). Catalysed by aspartyl-tRNA(Asn)/glutamyl-tRNA(Gln) amidotransferase subunit A: A0U93_02335, gatA; aspartyl-tRNA(Asn)/glutamyl-tRNA(Gln) amidotransferase subunit B: gatB; aspartyl-tRNA(Asn)/glutamyl-tRNA(Gln) amidotransferase subunit C: A0U93_04470.
* Glycine => Glycyl-tRNA(Gly). ATP + Glycine + tRNA(Gly) <=> AMP + Diphosphate + Glycyl-tRNA(Gly) (R03654, EC 6.1.1.14). Catalysed by glycyl-tRNA synthetase alpha chain: A0U93_01595; glycyl-tRNA synthetase beta chain: A0U93_01590.
* L-Histidine => L-Histidyl-tRNA(His). ATP + L-Histidine + tRNA(His) <=> AMP + Diphosphate + L-Histidyl-tRNA(His) (R03655, EC 6.1.1.21). Catalysed by histidyl-tRNA synthetase: A0U93_02700.
* L-Isoleucine => L-Isoleucyl-tRNA(Ile). ATP + L-Isoleucine + tRNA(Ile) <=> AMP + Diphosphate + L-Isoleucyl-tRNA(Ile) (R03656, EC 6.1.1.5). Catalysed by isoleucyl-tRNA synthetase: ileS (A0U93_01035).
* L-Leucine => L-Leucyl-tRNA. ATP + L-Leucine + tRNA(Leu) <=> AMP + Diphosphate + L-Leucyl-tRNA (R03657, EC 6.1.1.4). Catalysed by leucyl-tRNA synthetase: A0U93_06410.
* L-Lysine => L-Lysyl-tRNA. ATP + L-Lysine + tRNA(Lys) <=> AMP + Diphosphate + L-Lysyl-tRNA (R03658, EC 6.1.1.6). Catalysed by lysyl-tRNA synthetase, class I: lysK (A0U93_03370).
* L-Methionine => L-Methionyl-tRNA. ATP + L-Methionine + tRNA(Met) <=> AMP + Diphosphate + L-Methionyl-tRNA (R03659, EC 6.1.1.10). Catalysed by methionyl-tRNA synthetase: A0U93_02795.
* L-Methionyl-tRNA + 10-Formyltetrahydrofolate <=> Tetrahydrofolate + N-Formylmethionyl-tRNA (R03940, EC 2.1.2.9). Catalysed by methionyl-tRNA formyltransferase: A0U93_10940.
* L-Phenylalanine => L-Phenylalanyl-tRNA(Phe). ATP + L-Phenylalanine + tRNA(Phe) <=> AMP + Diphosphate + L-Phenylalanyl-tRNA(Phe) (R03660, EC 6.1.1.20). Catalysed by phenylalanyl-tRNA synthetase alpha chain: A0U93_03645; phenylalanyl-tRNA synthetase beta chain: A0U93_03640.
* L-Proline => L-Prolyl-tRNA(Pro). ATP + L-Proline + tRNA(Pro) <=> AMP + Diphosphate + L-Prolyl-tRNA(Pro) (R03661, EC 6.1.1.15). Catalysed by prolyl-tRNA synthetase: A0U93_02940.
* L-Serine => L-Seryl-tRNA(Ser). ATP + L-Serine + tRNA(Ser) <=> AMP + Diphosphate + L-Seryl-tRNA(Ser) (R03662, EC 6.1.1.11). Catalysed by seryl-tRNA synthetase: A0U93_01665.
* L-Threonine => L-Threonyl-tRNA(Thr). ATP + L-Threonine + tRNA(Thr) <=> AMP + Diphosphate + L-Threonyl-tRNA(Thr) (R03663, EC 6.1.1.3). Catalysed by threonyl-tRNA synthetase: A0U93_02035.
* L-Tryptophan => L-Tryptophanyl-tRNA(Trp). ATP + L-Tryptophan + tRNA(Trp) <=> AMP + Diphosphate + L-Tryptophanyl-tRNA(Trp) (R03664, EC 6.1.1.2). Catalysed by tryptophanyl-tRNA synthetase: A0U93_03955.
* L-Valine => L-Valyl-tRNA(Val). ATP + L-Valine + tRNA(Val) <=> AMP + Diphosphate + L-Valyl-tRNA(Val) (R03665, EC 6.1.1.9). Catalysed by valyl-tRNA synthetase: A0U93_02270.
* L-Aspartate => L-Aspartyl-tRNA(Asp). tRNA(Asp) + L-Aspartate + ATP <=> L-Aspartyl-tRNA(Asp) + Diphosphate + AMP (R05577, EC 6.1.1.12). Catalysed by aspartyl-tRNA synthetase: A0U93_01610.
* L-Glutamate => L-Glutamyl-tRNA(Glu). tRNA(Glu) + L-Glutamate + ATP <=> L-Glutamyl-tRNA(Glu) + Diphosphate + AMP (R05578, EC 6.1.1.17). Catalysed by glutamyl-tRNA synthetase: A0U93_01125, A0U93_03765.
* L-Serine => L-Seryl-tRNA(Sec). ATP + L-Serine + tRNA(Sec) <=> AMP + Diphosphate + L-Seryl-tRNA(Sec) (R08218, EC 6.1.1.11). Catalysed by seryl-tRNA synthetase: A0U93_01665.

Other genes on the map:
* A0U93_08755: tRNA-Ala [K14218]
* A0U93_09340: tRNA-Ala [K14218]
* A0U93_11365: tRNA-Ala [K14218]
* A0U93_12675: tRNA-Ala [K14218]
* A0U93_13255: tRNA-Ala [K14218]
* A0U93_15150: tRNA-Ala [K14218]
* A0U93_02395: tRNA-Arg [K14219]
* A0U93_02400: tRNA-Arg [K14219]
* A0U93_09160: tRNA-Arg [K14219]
* A0U93_10120: tRNA-Arg [K14219]
* A0U93_10095: tRNA-Asn [K14220]
* A0U93_12700: tRNA-Asp [K14221]
* A0U93_02255: tRNA-Cys [K14222]
* A0U93_05995: tRNA-Gln [K14223]
* A0U93_09195: tRNA-Gln [K14223]
* A0U93_01890: tRNA-Glu [K14224]
* A0U93_09870: tRNA-Glu [K14224]
* A0U93_05020: tRNA-Gly [K14225]
* A0U93_10025: tRNA-Gly [K14225]
* A0U93_11245: tRNA-Gly [K14225]
* A0U93_07490: tRNA-His [K14226]
* A0U93_09335: tRNA-Ile [K14227]
* A0U93_11360: tRNA-Ile [K14227]
* A0U93_12670: tRNA-Ile [K14227]
* A0U93_15145: tRNA-Ile [K14227]
* A0U93_02635: tRNA-Leu [K14228]
* A0U93_02990: tRNA-Leu [K14228]
* A0U93_05360: tRNA-Leu [K14228]
* A0U93_05655: tRNA-Leu [K14228]
* A0U93_11020: tRNA-Leu [K14228]
* A0U93_08210: tRNA-Lys [K14229]
* A0U93_08580: tRNA-Lys [K14229]
* A0U93_02730: tRNA-Met [K14230]
* A0U93_05520: tRNA-Met [K14230]
* A0U93_09355: tRNA-Met [K14230]
* A0U93_09725: tRNA-Met [K14230]
* A0U93_11380: tRNA-Met [K14230]
* A0U93_15165: tRNA-Met [K14230]
* A0U93_12995: tRNA-Phe [K14231]
* A0U93_04265: tRNA-Pro [K14232]
* A0U93_06900: tRNA-Pro [K14232]
* A0U93_10115: tRNA-Pro [K14232]
* A0U93_01325: tRNA-Ser [K14233]
* A0U93_04485: tRNA-Ser [K14233]
* A0U93_05705: tRNA-Ser [K14233]
* A0U93_06745: tRNA-Ser [K14233]
* A0U93_11210: tRNA-Thr [K14234]
* A0U93_13545: tRNA-Thr [K14234]
* A0U93_14915: tRNA-Thr [K14234]
* A0U93_11240: tRNA-Trp [K14235]
* A0U93_11860: tRNA-Tyr [K14236]
* A0U93_02960: tRNA-Val [K14237]
* A0U93_04460: tRNA-Val [K14237]
* A0U93_04500: tRNA-Val [K14237]
